Organism: Noviherbaspirillum humi. Proteins placed by automatic annotation (unreviewed entries).

Sub-pathway: acetoacetate and fumarate from L-phenylalanine
Step 1 of 6: phenylalanine 4-monooxygenase (EC 1.14.16.1). Genes: SAMN06265795_101443 (A0A239CG80)
  (6R)-L-erythro-5,6,7,8-tetrahydrobiopterin + L-phenylalanine + O2 = (4aS,6R)-4a-hydroxy-L-erythro-5,6,7,8-tetrahydrobiopterin + L-tyrosine [RHEA:20273]

Not placed at a step:
Other members. Genes: SAMN06265795_11177 (A0A239J1V1)

Pathway: L-phenylalanine degradation (amino-acid degradation) in Noviherbaspirillum humi.
